D-tagatose 6-phosphate degradation in Gilliamella apis

Class: Carbohydrate metabolism. Proteins placed by automatic annotation (unreviewed entries).

Sub-pathway: D-glyceraldehyde 3-phosphate and glycerone phosphate from D-tagatose 6-phosphate
Step 2 of 2: tagatose-bisphosphate aldolase (EC 4.1.2.40). Genes: DKK78_11260 (A0A2V4DL29)
  D-tagatofuranose 1,6-bisphosphate = D-glyceraldehyde 3-phosphate + dihydroxyacetone phosphate [RHEA:22948]

Not placed at a step:
Other members. Genes: DKK78_02235 (A0A2V4DMY2)
